A KEGG organism pathway
Organism: Paraconexibacter antarcticus (Prokaryotes > Bacteria > Actinomycetota > Paraconexibacter)
Genes are placed on KEGG's reference pathway by orthology. The organism may not use every step.

[Reaction sequence 1]
1) L-Aspartate => Iminoaspartate. L-Aspartate + Oxygen <=> Iminoaspartate + Hydrogen peroxide (R00481, EC 1.4.3.16). Catalysed by L-aspartate oxidase: NBH00_12330.
2) Iminoaspartate => Quinolinate. Quinolinate + 2 H2O + Orthophosphate <=> Iminoaspartate + Glycerone phosphate (R04292, EC 2.5.1.72). Catalysed by quinolinate synthase: nadA (NBH00_06520).
3) Quinolinate => Nicotinate D-ribonucleotide. Nicotinate D-ribonucleotide + Diphosphate + CO2 <=> Quinolinate + 5-Phospho-alpha-D-ribose 1-diphosphate (R03348, EC 2.4.2.19). Catalysed by nicotinate-nucleotide pyrophosphorylase (carboxylating): nadC (NBH00_06515).
4) Nicotinate D-ribonucleotide <=> Deamino-NAD+. ATP + Nicotinate D-ribonucleotide <=> Diphosphate + Deamino-NAD+ (R03005, EC 2.7.7.18). Catalysed by nicotinate-nucleotide adenylyltransferase: nadD (NBH00_13600).
5) Deamino-NAD+ => NAD+. ATP + Deamino-NAD+ + L-Glutamine + H2O <=> AMP + Diphosphate + NAD+ + L-Glutamate (R00257, EC 6.3.5.1). Catalysed by NAD+ synthase (glutamine-hydrolysing): NBH00_16020, NBH00_07870.

[Further reactions]
* Succinate semialdehyde => Succinate. Succinate semialdehyde + NAD+ + H2O <=> Succinate + NADH + H+ (R00713, EC 1.2.1.16). Catalysed by succinate-semialdehyde dehydrogenase / glutarate-semialdehyde dehydrogenase: NBH00_24470.
* Succinate semialdehyde => Succinate. Succinate semialdehyde + NADP+ + H2O <=> Succinate + NADPH + H+ (R00714, EC 1.2.1.16, 1.2.1.79). Catalysed by succinate-semialdehyde dehydrogenase / glutarate-semialdehyde dehydrogenase: NBH00_24470.
* Nicotinate D-ribonucleoside <=> Nicotinate. Nicotinate D-ribonucleoside + Orthophosphate <=> Nicotinate + alpha-D-Ribose 1-phosphate + H+ (R02295, EC 2.4.2.1). Catalysed by purine-nucleoside phosphorylase: NBH00_06215; purine-nucleoside phosphorylase: NBH00_06170.
* Deamino-NAD+ => Nicotinate D-ribonucleotide. Deamino-NAD+ + H2O <=> AMP + Nicotinate D-ribonucleotide (R03004, EC 3.6.1.22, 3.6.1.9). Catalysed by NAD+ diphosphatase: nudC (NBH00_13435); nucleoside triphosphate diphosphatase: NBH00_18965.
* NAD+ => Nicotinamide D-ribonucleotide. NAD+ + H2O <=> AMP + Nicotinamide D-ribonucleotide (R00103, EC 3.6.1.22, 3.6.1.9). Catalysed by NAD+ diphosphatase: nudC; nucleoside triphosphate diphosphatase: NBH00_18965.
* Nicotinamide D-ribonucleotide <=> NAD+. ATP + Nicotinamide D-ribonucleotide <=> Diphosphate + NAD+ (R00137, EC 2.7.7.18). Catalysed by nicotinate-nucleotide adenylyltransferase: nadD.
* NAD+ => NADP+. ATP + NAD+ <=> ADP + NADP+ (R00104, EC 2.7.1.23). Catalysed by NAD+ kinase: NBH00_14510.
* NAD+ => Nicotinamide. NAD+ + Histone N6-acetyl-L-lysine + H2O <=> Nicotinamide + Histone-L-lysine + O-Acetyl-ADP-ribose + H+ (R10633, EC 2.3.1.286). Catalysed by NAD-dependent protein deacetylase/lipoamidase: NBH00_06145.
* NAD+ => Nicotinamide. NAD+ + Protein N6-acetyl-L-lysine + H2O <=> Nicotinamide + Protein lysine + O-Acetyl-ADP-ribose + H+ (R10634, EC 2.3.1.286). Catalysed by NAD-dependent protein deacetylase/lipoamidase: NBH00_06145.
* NAD+ <=> NADP+. NADPH + NAD+ + H+ <=> NADP+ + NADH + H+ (R13176, EC 7.1.1.1). Catalysed by proton-translocating NAD(P)+ transhydrogenase subunit alpha: NBH00_12850; proton-translocating NAD(P)+ transhydrogenase subunit beta: pntB (NBH00_12855).
* Nicotinamide-beta-riboside <=> Nicotinamide. Nicotinamide-beta-riboside + Orthophosphate <=> Nicotinamide + alpha-D-Ribose 1-phosphate (R02294, EC 2.4.2.1). Catalysed by purine-nucleoside phosphorylase: NBH00_06215; purine-nucleoside phosphorylase: NBH00_06170.

Name of this pathway: Nicotinate and nicotinamide metabolism - Paraconexibacter antarcticus
KEGG pathway parn00760
Class: Metabolism > Metabolism of cofactors and vitamins

[Modules complete in this genome]
* NAD biosynthesis, aspartate => quinolinate => NAD (M00115)
